Organism: Casuarius casuarius. Proteins placed by automatic annotation (unreviewed entries).

Sub-pathway: N-acetylputrescine from putrescine
Step 1 of 1: diamine N-acetyltransferase (EC 2.3.1.57). Genes: Sat1_1 (CASCAS_R01270, A0A7K8NN92)
  an alkane-alpha,omega-diamine + acetyl-CoA = an N-acetylalkane-alpha,omega-diamine + CoA + H(+) [RHEA:11116]
  spermidine + acetyl-CoA = N(1)-acetylspermidine + CoA + H(+) [RHEA:28150]
  spermine + acetyl-CoA = N(1)-acetylspermine + CoA + H(+) [RHEA:33099]

Not placed at a step:
Other members. Genes: Sat1_0 (CASCAS_R02959, A0A7K8NLJ7)

Pathway: putrescine degradation (amine and polyamine degradation) in Casuarius casuarius.
